A KEGG organism pathway
Organism: Tabrizicola piscis (Prokaryotes > Bacteria > Alphaproteobacteria > Tabrizicola)
Genes are placed on KEGG's reference pathway by orthology. The organism may not use every step.

## Reaction sequence 1
1. D-Galactonate => 2-Dehydro-3-deoxy-D-galactonate. D-Galactonate <=> 2-Dehydro-3-deoxy-D-galactonate + H2O (R03033, EC 4.2.1.6). Catalysed by galactonate dehydratase: EI545_15485.
2. 2-Dehydro-3-deoxy-D-galactonate => 2-Dehydro-3-deoxy-6-phospho-D-galactonate. ATP + 2-Dehydro-3-deoxy-D-galactonate <=> ADP + 2-Dehydro-3-deoxy-6-phospho-D-galactonate (R03387, EC 2.7.1.58). Catalysed by 2-dehydro-3-deoxygalactonokinase: EI545_13705.
3. 2-Dehydro-3-deoxy-6-phospho-D-galactonate => D-Glyceraldehyde 3-phosphate. 2-Dehydro-3-deoxy-6-phospho-D-galactonate <=> Pyruvate + D-Glyceraldehyde 3-phosphate (R01064, EC 4.1.2.21). Catalysed by 2-dehydro-3-deoxyphosphogalactonate aldolase: EI545_13700.
4. D-Glyceraldehyde 3-phosphate => 3-Phospho-D-glyceroyl phosphate. D-Glyceraldehyde 3-phosphate + Orthophosphate + NAD+ <=> 3-Phospho-D-glyceroyl phosphate + NADH + H+ (R01061, EC 1.2.1.12). Catalysed by glyceraldehyde 3-phosphate dehydrogenase (phosphorylating): EI545_14150, gap (EI545_19960).
5. 3-Phospho-D-glyceroyl phosphate => 3-Phospho-D-glycerate. ATP + 3-Phospho-D-glycerate <=> ADP + 3-Phospho-D-glyceroyl phosphate (R01512, EC 2.7.2.3). Catalysed by phosphoglycerate kinase: EI545_19605.

## Reaction sequence 2 (genes listed for only part of it)
1. D-Galactose <=> alpha-D-Galactose (R10619, EC 5.1.3.3). Catalysed by aldose 1-epimerase: EI545_02705.
2. alpha-D-Galactose => alpha-D-Galactose 1-phosphate. Reaction R01092. No gene is listed for this step.
3. alpha-D-Galactose 1-phosphate + UDP-glucose <=> UDP-alpha-D-galactose + D-Glucose 1-phosphate. Reaction R00955. No gene is listed for this step.
4. UDP-alpha-D-galactose <=> UDP-glucose. UDP-glucose <=> UDP-alpha-D-galactose (R00291, EC 5.1.3.2). Catalysed by UDP-glucose 4-epimerase: galE (EI545_05825), EI545_19085.

## Further reactions
* Galactitol => D-Tagatose. Galactitol + NAD+ <=> D-Tagatose + NADH + H+ (R02928, EC 1.1.1.16). Catalysed by galactitol 2-dehydrogenase / sorbitol dehydrogenase: EI545_04810.
* D-Tagatose 6-phosphate <=> D-Tagatose 1,6-bisphosphate. D-Tagatose 6-phosphate + ATP <=> D-Tagatose 1,6-bisphosphate + ADP (R03236, EC 2.7.1.11). Catalysed by 6-phosphofructokinase 2: EI545_07315.
* D-Tagatose 6-phosphate <=> D-Tagatose 1,6-bisphosphate. CTP + D-Tagatose 6-phosphate <=> CDP + D-Tagatose 1,6-bisphosphate (R03237, EC 2.7.1.11). Catalysed by 6-phosphofructokinase 2: EI545_07315.
* D-Tagatose 6-phosphate <=> D-Tagatose 1,6-bisphosphate. UTP + D-Tagatose 6-phosphate <=> UDP + D-Tagatose 1,6-bisphosphate (R03238, EC 2.7.1.11). Catalysed by 6-phosphofructokinase 2: EI545_07315.
* D-Tagatose 6-phosphate <=> D-Tagatose 1,6-bisphosphate. ITP + D-Tagatose 6-phosphate <=> IDP + D-Tagatose 1,6-bisphosphate (R03239, EC 2.7.1.11). Catalysed by 6-phosphofructokinase 2: EI545_07315.
* D-Galactose => D-Galactono-1,4-lactone. D-Galactose + NAD+ <=> D-Galactono-1,4-lactone + NADH + H+ (R01094, EC 1.1.1.48). Catalysed by D-galactose 1-dehydrogenase: EI545_06570; galactose dehydrogenase: EI545_13710.
* D-Galactose => D-Galactono-1,4-lactone. D-Galactose + NADP+ <=> D-Galactono-1,4-lactone + NADPH + H+ (R01097, EC 1.1.1.120, 1.1.1.48). Catalysed by D-galactose 1-dehydrogenase: EI545_06570; galactose dehydrogenase: EI545_13710.
* alpha-D-Glucose <=> alpha-D-Glucose 6-phosphate. ATP + alpha-D-Glucose <=> ADP + alpha-D-Glucose 6-phosphate (R01786, EC 2.7.1.2). Catalysed by glucokinase: EI545_00320.
* Galactan => D-Galactose. Galactan + H2O <=> D-Galactose + Galactan (R01105, EC 3.2.1.23). Catalysed by beta-galactosidase: EI545_13690.
* alpha-D-Galactosyl-(1->3)-1D-myo-inositol <=> D-Galactose + myo-Inositol. alpha-D-Galactosyl-(1->3)-1D-myo-inositol + H2O <=> myo-Inositol + D-Galactose (R01194, EC 3.2.1.22). Catalysed by alpha-galactosidase: EI545_13715.
* Raffinose => Sucrose. Raffinose + H2O <=> D-Galactose + Sucrose (R01103, EC 3.2.1.22). Catalysed by alpha-galactosidase: EI545_13715.
* Sucrose => D-Glucose + D-Fructose. Sucrose + H2O <=> D-Fructose + D-Glucose (R00801, EC 3.2.1.20). Catalysed by alpha-glucosidase: EI545_00290, EI545_13685.
* Melibiose => D-Galactose + D-Glucose. Melibiose + H2O <=> D-Galactose + D-Glucose (R01101, EC 3.2.1.22). Catalysed by alpha-galactosidase: EI545_13715.
* Stachyose => D-Galactose + Raffinose. Stachyose + H2O <=> Raffinose + D-Galactose (R03634, EC 3.2.1.22). Catalysed by alpha-galactosidase: EI545_13715.
* D-Gal alpha 1->6D-Gal alpha 1->6D-Glucose => Melibiose + D-Galactose. D-Gal alpha 1->6D-Gal alpha 1->6D-Glucose + H2O <=> D-Galactose + Melibiose (R05549, EC 3.2.1.22). Catalysed by alpha-galactosidase: EI545_13715.
* D-Glucose 1-phosphate <=> UDP-glucose. UTP + D-Glucose 1-phosphate <=> Diphosphate + UDP-glucose (R00289, EC 2.7.7.9). Catalysed by UTP--glucose-1-phosphate uridylyltransferase: EI545_04380, galU (EI545_10485).
* D-Glucose 1-phosphate <=> alpha-D-Glucose 6-phosphate (R00959, EC 5.4.2.2). Catalysed by phosphoglucomutase: EI545_00505.
* 3-beta-D-Galactosyl-sn-glycerol <=> Glycerol + D-Galactose. 3-beta-D-Galactosyl-sn-glycerol + H2O <=> D-Galactose + Glycerol (R01104, EC 3.2.1.22). Catalysed by alpha-galactosidase: EI545_13715.
* Epimelibiose <=> D-Mannose + D-Galactose. Epimelibiose + H2O <=> D-Mannose + D-Galactose (R01329, EC 3.2.1.22). Catalysed by alpha-galactosidase: EI545_13715.
* Melibiitol <=> D-Sorbitol + D-Galactose. Melibiitol + H2O <=> D-Sorbitol + D-Galactose (R02926, EC 3.2.1.22). Catalysed by alpha-galactosidase: EI545_13715.

This pathway is Galactose metabolism - Tabrizicola piscis.
KEGG pathway taw00052
Class: Metabolism > Carbohydrate metabolism

## Modules complete in this genome
* Galactonate degradation, De Ley-Doudoroff pathway, galactonate => glycerate-3P (M00552)
